MapMan bin: Cellular respiration > glycolysis > methylglyoxal degradation > hydroxy-acyl-glutathione hydrolase (GLX2)
Species: Prasinoderma coloniale
Database: MapMan bin assignment (PLAZA 5.0)
Identifier: 2.1.2.2
Parent bin: Cellular respiration > glycolysis > methylglyoxal degradation

Genes assigned to this bin (2):
- PRCOL_00004659
- PRCOL_00006080
